A KEGG organism pathway
Organism: Trachymyrmex cornetzi (Eukaryotes > Animals > Insects > Hymenoptera)
Genes are placed on KEGG's reference pathway by orthology. The organism may not use every step.
Only part of this genome's gene assignments is listed here.

[Genes]
- Dhfr (108764175): dihydrofolate reductase [K00287; EC 1.5.1.3]
- Shmt (108768098): glycine hydroxymethyltransferase [K00600; EC 2.1.2.1]
- Fpgs1 (108770808): folylpolyglutamate synthase [K01930; EC 6.3.2.17]
- Mthfs (108771022): 5-formyltetrahydrofolate cyclo-ligase [K01934; EC 6.3.3.2]
- MRP (108759066): ATP-binding cassette, subfamily C (CFTR/MRP), member 1 [K05665; EC 7.6.2.3]
- 108768338: probable multidrug resistance-associated protein lethal(2)03659 [K05673]
- 108770336: LOW QUALITY PROTEIN: probable multidrug resistance-associated protein lethal(2)03659 [K05673]
- E23 (108767383): ATP-binding cassette, subfamily G (WHITE), member 2 [K05681]
- 108770915: MFS transporter, PCFT/HCP family, solute carrier family 46 (folate transporter), member 1 [K14613]

Name of this pathway: Folate transport and metabolism - Trachymyrmex cornetzi
KEGG pathway tcz04981
Class: Organismal Systems > Digestive system
